Pathway: Fatty acid degradation - Rickettsia akari
KEGG pathway rak00071
Organism: Rickettsia akari (Prokaryotes > Bacteria > Alphaproteobacteria > Rickettsia)
Derived from the reference map by orthology, which does not show that the pathway is active here.
Class: Metabolism > Lipid metabolism

## Reactions
trans-Hexadec-2-enoyl-CoA <=> (S)-3-Hydroxyhexadecanoyl-CoA. (S)-3-Hydroxyhexadecanoyl-CoA <=> trans-Hexadec-2-enoyl-CoA + H2O (R04738, EC 4.2.1.17). Catalysed by 3-hydroxyacyl-CoA dehydrogenase / enoyl-CoA hydratase / 3-hydroxybutyryl-CoA epimerase: A1C_04325.
(S)-3-Hydroxyhexadecanoyl-CoA <=> 3-Oxopalmitoyl-CoA. (S)-3-Hydroxyhexadecanoyl-CoA + NAD+ <=> 3-Oxopalmitoyl-CoA + NADH + H+ (R04737, EC 1.1.1.35). Catalysed by 3-hydroxyacyl-CoA dehydrogenase / enoyl-CoA hydratase / 3-hydroxybutyryl-CoA epimerase: A1C_04325.
trans-Tetradec-2-enoyl-CoA <=> (S)-3-Hydroxytetradecanoyl-CoA. (S)-3-Hydroxytetradecanoyl-CoA <=> trans-Tetradec-2-enoyl-CoA + H2O (R04740, EC 4.2.1.17). Catalysed by 3-hydroxyacyl-CoA dehydrogenase / enoyl-CoA hydratase / 3-hydroxybutyryl-CoA epimerase: A1C_04325.
(S)-3-Hydroxytetradecanoyl-CoA <=> 3-Oxotetradecanoyl-CoA. (S)-3-Hydroxytetradecanoyl-CoA + NAD+ <=> 3-Oxotetradecanoyl-CoA + NADH (R04739, EC 1.1.1.35). Catalysed by 3-hydroxyacyl-CoA dehydrogenase / enoyl-CoA hydratase / 3-hydroxybutyryl-CoA epimerase: A1C_04325.
2-trans-Dodecenoyl-CoA <=> (S)-3-Hydroxydodecanoyl-CoA. (S)-3-Hydroxydodecanoyl-CoA <=> 2-trans-Dodecenoyl-CoA + H2O (R04170, EC 4.2.1.17). Catalysed by 3-hydroxyacyl-CoA dehydrogenase / enoyl-CoA hydratase / 3-hydroxybutyryl-CoA epimerase: A1C_04325.
(S)-3-Hydroxydodecanoyl-CoA <=> 3-Oxododecanoyl-CoA. (S)-3-Hydroxydodecanoyl-CoA + NAD+ <=> 3-Oxododecanoyl-CoA + NADH + H+ (R04741, EC 1.1.1.35). Catalysed by 3-hydroxyacyl-CoA dehydrogenase / enoyl-CoA hydratase / 3-hydroxybutyryl-CoA epimerase: A1C_04325.
trans-Dec-2-enoyl-CoA <=> (S)-Hydroxydecanoyl-CoA. (S)-Hydroxydecanoyl-CoA <=> trans-Dec-2-enoyl-CoA + H2O (R04744, EC 4.2.1.17). Catalysed by 3-hydroxyacyl-CoA dehydrogenase / enoyl-CoA hydratase / 3-hydroxybutyryl-CoA epimerase: A1C_04325.
trans-Oct-2-enoyl-CoA <=> (S)-3-Hydroxyoctanoyl-CoA. (S)-3-Hydroxyoctanoyl-CoA <=> trans-Oct-2-enoyl-CoA + H2O (R04746, EC 4.2.1.17). Catalysed by 3-hydroxyacyl-CoA dehydrogenase / enoyl-CoA hydratase / 3-hydroxybutyryl-CoA epimerase: A1C_04325.
(S)-3-Hydroxyoctanoyl-CoA <=> 3-Oxooctanoyl-CoA. (S)-3-Hydroxyoctanoyl-CoA + NAD+ <=> 3-Oxooctanoyl-CoA + NADH + H+ (R04745, EC 1.1.1.35). Catalysed by 3-hydroxyacyl-CoA dehydrogenase / enoyl-CoA hydratase / 3-hydroxybutyryl-CoA epimerase: A1C_04325.
trans-Hex-2-enoyl-CoA <=> (S)-Hydroxyhexanoyl-CoA. (S)-Hydroxyhexanoyl-CoA <=> trans-Hex-2-enoyl-CoA + H2O (R04749, EC 4.2.1.17). Catalysed by 3-hydroxyacyl-CoA dehydrogenase / enoyl-CoA hydratase / 3-hydroxybutyryl-CoA epimerase: A1C_04325.
(S)-Hydroxyhexanoyl-CoA <=> 3-Oxohexanoyl-CoA. (S)-Hydroxyhexanoyl-CoA + NAD+ <=> 3-Oxohexanoyl-CoA + NADH + H+ (R04748, EC 1.1.1.35). Catalysed by 3-hydroxyacyl-CoA dehydrogenase / enoyl-CoA hydratase / 3-hydroxybutyryl-CoA epimerase: A1C_04325.
3-Oxohexanoyl-CoA <=> Butanoyl-CoA + Acetyl-CoA. Acetyl-CoA + Butanoyl-CoA <=> CoA + 3-Oxohexanoyl-CoA (R01177, EC 2.3.1.9). Catalysed by acetyl-CoA C-acetyltransferase: A1C_05820.
Crotonoyl-CoA <=> (S)-3-Hydroxybutanoyl-CoA. (S)-3-Hydroxybutanoyl-CoA <=> Crotonoyl-CoA + H2O (R03026, EC 4.2.1.17). Catalysed by 3-hydroxyacyl-CoA dehydrogenase / enoyl-CoA hydratase / 3-hydroxybutyryl-CoA epimerase: A1C_04325.
(S)-3-Hydroxybutanoyl-CoA <=> Acetoacetyl-CoA. (S)-3-Hydroxybutanoyl-CoA + NAD+ <=> Acetoacetyl-CoA + NADH + H+ (R01975, EC 1.1.1.35). Catalysed by 3-hydroxyacyl-CoA dehydrogenase / enoyl-CoA hydratase / 3-hydroxybutyryl-CoA epimerase: A1C_04325.
Acetoacetyl-CoA <=> Acetyl-CoA. 2 Acetyl-CoA <=> CoA + Acetoacetyl-CoA (R00238, EC 2.3.1.9). Catalysed by acetyl-CoA C-acetyltransferase: A1C_05820.
(S)-3-Hydroxybutanoyl-CoA <=> (R)-3-Hydroxybutanoyl-CoA (R03276, EC 5.1.2.3). Catalysed by 3-hydroxyacyl-CoA dehydrogenase / enoyl-CoA hydratase / 3-hydroxybutyryl-CoA epimerase: A1C_04325.
Acyl-carrier protein + Long-chain fatty acid <=> Long-chain acyl-[acyl-carrier protein]. ATP + Long-chain fatty acid + Acyl-carrier protein <=> AMP + Diphosphate + Long-chain acyl-[acyl-carrier protein] (R01406, EC 6.2.1.20). Catalysed by acyl-[acyl-carrier-protein]-phospholipid O-acyltransferase / long-chain-fatty-acid--[acyl-carrier-protein] ligase: A1C_04875.
